Fatty acid biosynthesis in Paragemmobacter kunshanensis

Class: Lipid metabolism. Proteins placed by automatic annotation (unreviewed entries).

Member: enoyl-[acyl-carrier-protein] reductase (NADH) (EC 1.3.1.9). Genes: G5V65_06770 (A0A6M1U365), fabI (G5V65_10635, A0A6M1U519)
  a 2,3-saturated acyl-[ACP] + NAD(+) = a (2E)-enoyl-[ACP] + NADH + H(+) [RHEA:10240]
Member: beta-ketoacyl-[acyl-carrier-protein] synthase III (EC 2.3.1.180). Genes: fabH (G5V65_14185, A0A6M1TUM0)
  malonyl-[ACP] + acetyl-CoA + H(+) = 3-oxobutanoyl-[ACP] + CO2 + CoA [RHEA:12080]
Member: 3-hydroxyacyl-[acyl-carrier-protein] dehydratase (EC 4.2.1.59). Genes: fabA (G5V65_06755, A0A6M1TWT3)
  a (3R)-hydroxyacyl-[ACP] = a (2E)-enoyl-[ACP] + H2O [RHEA:13097]
Member: 3-oxoacyl-[acyl-carrier-protein] reductase (EC 1.1.1.100). Genes: fabG (G5V65_08265, A0A6M1U989)
  a (3R)-hydroxyacyl-[ACP] + NADP(+) = a 3-oxoacyl-[ACP] + NADPH + H(+) [RHEA:17397]
Member: beta-ketoacyl-[acyl-carrier-protein] synthase I (EC 2.3.1.41); beta-ketoacyl-[acyl-carrier-protein] synthase II (EC 2.3.1.179). Genes: fabF (G5V65_08255, A0A6M1TLL9)
  a fatty acyl-[ACP] + malonyl-[ACP] + H(+) = a 3-oxoacyl-[ACP] + holo-[ACP] + CO2 [RHEA:22836]
  (9Z)-hexadecenoyl-[ACP] + malonyl-[ACP] + H(+) = 3-oxo-(11Z)-octadecenoyl-[ACP] + holo-[ACP] + CO2 [RHEA:55040]
Other members. Genes: acpP (G5V65_08260, A0A6M1TSF4), accB (G5V65_18010, A0A6M1TX69), G5V65_10890 (A0A6M1U1S3)
